Protein biosynthesis > ribosome biogenesis > large ribosomal subunit (LSU) > LSU processome > pre-60S ribosomal subunit nuclear assembly > assembly factor (NOP16)
Micromonas commoda, MapMan bin assignment (PLAZA 5.0)

Identifier: 17.1.2.2.1.6
Parent bin: Protein biosynthesis > ribosome biogenesis > large ribosomal subunit (LSU) > LSU processome > pre-60S ribosomal subunit nuclear assembly

Genes assigned to this bin (1):
- MCO15G582
